A KEGG organism pathway
Organism: Camelus ferus (Wild Bactrian camel) (Eukaryotes > Animals > Mammals > Artiodactyla) (part 1 of 2)
Genes are placed on KEGG's reference pathway by orthology. The organism may not use every step.

Interactions and regulation (reference wiring, genes placed by orthology)
* Protein binds RPS27A/UBB/102508136 [RP-L40e].
* PRNP inhibits the complex of PSMA6 group (PSMA6, PSMA2, PSMA4, PSMA7, PSMA8, PSMA5, PSMA1, PSMA3, PSMB6, PSMB7, PSMB3, PSMB2, PSMB5, PSMB1, PSMB4, 102513698 [PSMA1]) + PSMC2 group (PSMC2, PSMC1, PSMC4, PSMC6, PSMC3, PSMC5, PSMD2, PSMD1, PSMD3, PSMD9, PSMD12, PSMD11, PSMD6, PSMD7, PSMD13, PSMD4, PSMD14, PSMD8, ADRM1, SEM1, 102517207 [PSMD8]).
* SOD1/102504600 [SOD1] inhibits the complex of PSMA6 group + PSMC2 group.
* SNCA inhibits the complex of PSMA6 group + PSMC2 group.
* Amyloid beta protein 40/Amyloid beta protein 42 inhibits the complex of PSMA6 group + PSMC2 group.
* HTT inhibits the complex of PSMA6 group + PSMC2 group.
* TARDBP indirectly activates PSMA6 group.
* Amyloid beta protein 40/Amyloid beta protein 42 activates CHRM1/CHRM3/CHRM5 and GRIN1 group (GRIN1, GRIN2A, GRIN2B, GRIN2C, GRIN2D).
* CHRM1/CHRM3/CHRM5 activates GNAQ.
* GNAQ activates PLCB2 group (PLCB2, PLCB3, PLCB1, PLCB4, PLCG1).
* PLCB2 group activates Diacylglycerol and D-myo-Inositol 1,4,5-trisphosphate.
* Diacylglycerol activates PRKCA/PRKCB/PRKCG.
* PRKCA/PRKCB/PRKCG inhibits TRPC3.
* D-myo-Inositol 1,4,5-trisphosphate activates ITPR1/ITPR2/ITPR3.
* Acetylcholine activates CHRM1/CHRM3/CHRM5.
* SPTBN2 inhibits GRM1 by phosphorylation.
* GRM1 activates GNAQ.
* UBE2L3/UBE2L6 binds RPS27A/UBB/102508136 [RP-L40e].
* PRNP indirectly activates GRIN1 group.
* PSEN1/PSEN2 activates ITPR1/ITPR2/ITPR3 and RYR1/RYR2/RYR3.
* VAPB inhibits ATF6.
* ATF6 induces expression of DDIT3, HSPA5 and XBP1.
* UBA1/UBA7 binds RPS27A/UBB/102508136 [RP-L40e].
* L-Glutamate activates GRIN1 group and GRIA1 group (GRIA1, GRIA2, GRIA3, GRIA4).
* PDYN activates GRIN1 group.
* HTT has lost its interaction with DLG4.
* DLG4 activates GRIN1 group.
* PRKN activates PLCB2 group.
* HTT activates ITPR1/ITPR2/ITPR3.
* ATXN2/ATXN2L/ATXN3 activates ITPR1/ITPR2/ITPR3.
* Calcium cation activates CALM1 group (CALM1, CALM3, CALML6, CALML4, CALM2, 102518712 [CALM]).
* CALM1 group activates PPP3CB group (PPP3CB, PPP3CC, PPP3CA, PPP3R2, PPP3R1).
* PPP3CB group activates BAD by dephosphorylation.
* BAD indirectly activates 102524306 [CYC]/116663281 [CYC]/116663681 [CYC].
* 102524306 [CYC]/116663281 [CYC]/116663681 [CYC] activates CASP9.
* CASP9 activates CASP3.
* SOD1/102504600 [SOD1] inhibits HSPA5.
* HSPA5 inhibits ATF6, ERN1 and EIF2AK3.
* ERN1 activates XBP1 and TRAF2.
* TRAF2 activates MAP3K5.
* MAP3K5 activates MAP2K7.
* MAP2K7 activates MAPK9/MAPK10/MAPK8 by phosphorylation.
* XBP1 induces expression of DDIT3.
* EIF2AK3 activates EIF2S1.
* EIF2S1 activates ATF4.
* ATF4 induces expression of DDIT3.
* SNCA inhibits HSPA5.
* Amyloid beta protein 40/Amyloid beta protein 42 activates CACNA1B group (CACNA1B, CACNA1C, CACNA1D, CACNA1F, CACNA1S), CHRNA7 and FAS.
* FAS activates FADD.
* FADD activates CASP8.
* CASP8 activates BID.
* BID activates 102512073 [BAX] and BAK1.
* PRNP inhibits CACNA1B group.
* HTT inhibits STX1A.
* STX1A inhibits CACNA1B group.
* PRNP inhibits HSPA5.
* HTT activates MAP3K10.
* MAP3K10 activates MAP2K7 by phosphorylation.
* Rotenone inhibits ND1 group (ND1, ND2, ND3, ND4, ND4L, ND5, ND6, NDUFV1, NDUFV2, NDUFV3, NDUFA1, NDUFA2, NDUFA3, COXFA4L2, COXFA4, NDUFA5, NDUFA6, NDUFA7, NDUFA8, NDUFA9, NDUFA10, NDUFAB1, NDUFA11, NDUFA12, NDUFA13, NDUFB1, NDUFB2, NDUFB3, NDUFB4, NDUFB5, NDUFB6, NDUFB7, NDUFB8, NDUFB9, NDUFB10, NDUFS1, NDUFS2, NDUFS3, NDUFS4, NDUFS5, NDUFS6, NDUFS7, NDUFS8, NDUFC1, NDUFC2, 102510141 [NDUFV3], 102520409 [NDUFA12], 116664480 [NDUFB1], 116666587 [NDUFB1]).
* FASLG activates FAS.
* 1-Methyl-4-phenylpyridinium inhibits ND1 group.
* PINK1 inhibits ND1 group.
* SNCA inhibits ND1 group.
* TARDBP inhibits ND1 group.
* LRRK2 indirectly activates 102524306 [CYC]/116663281 [CYC]/116663681 [CYC].
* HTT has lost its interaction with the complex of HIP1 + IFT57 + CASP8.
* The complex of HIP1 + IFT57 + CASP8 activates CASP3.
* Maneb inhibits CYTB group (CYTB, 102517471 [UQCRFS1], 102523866 [CYC1], 102514495 [QCR1], 102515646 [QCR2], 102504726 [QCR6], 102511190 [QCR7], 102520672 [QCR8], 102514673 [QCR8], 102522632 [QCR8], 102523993 [QCR9], 102505913 [QCR10]).
* SOD1/102504600 [SOD1] inhibits VDAC1/116669325 [VDAC1] and TOMM40/TOMM40L.
* SOD1/102504600 [SOD1] indirectly activates Superoxide/Hydrogen peroxide.
* Amyloid beta protein 40/Amyloid beta protein 42 inhibits COX3 group (COX3, COX1, COX2, COX7A2L, 102504739 [COX4], 102506135 [COX4], 102514933 [COX4], 102506544 [COX5A], 102524231 [COX5B], 102515110 [COX5B], 102517088 [COX6A], 102512681 [COX6A], 102511501 [COX6A], 102506051 [COX6B], 116666021 [COX6B], 102514870 [COX6C], 102509827 [COX7A], 102511089 [COX7A], 102509421 [COX7B], 102506447 [COX7B], 116662174 [COX7C], 116666513 [COX8]).
* HTT inhibits SDHA group (SDHA, SDHB, SDHC, SDHD) and CYTB group.
* BCL2 inhibits VDAC1/116669325 [VDAC1].
* HTRA2 inhibits 102524306 [CYC]/116663281 [CYC]/116663681 [CYC].
* TRAP1 inhibits 102524306 [CYC]/116663281 [CYC]/116663681 [CYC].
* APAF1 activates CASP9.
* PINK1 has lost its interaction with PRKN.
* PRKN has lost its interaction with MFN1/MFN2.
* Amyloid beta protein 40/Amyloid beta protein 42 activates PPID.
* Amyloid beta protein 40/Amyloid beta protein 42 inhibits HSD17B10/102511542 [HSD17B10].
* HSD17B10/102511542 [HSD17B10] activates VDAC1 group (VDAC1, SLC25A31, SLC25A4, SLC25A5, SLC25A6, PPIF, VDAC2, VDAC3, 116669325 [VDAC1], 102520419 [SLC25A4S], 106730896 [VDAC2]).
* VDAC1 group indirectly activates 102524306 [CYC]/116663281 [CYC]/116663681 [CYC].
* PPID activates VDAC1 group.
* PARK7 has lost its interaction with BCL2L1.
* BCL2L1 has lost its interaction with 102512073 [BAX].
* 102512073 [BAX] indirectly activates 102524306 [CYC]/116663281 [CYC]/116663681 [CYC].
* PRKN has lost its interaction with 102512073 [BAX].
* TNF activates TNFRSF1A/TNFRSF1B.
* TNFRSF1A/TNFRSF1B activates DAXX.
* DAXX activates MAP3K5.
* MAP3K5 activates MAP2K3 and MAP2K6 by phosphorylation.
* MAP2K3 activates MAPK12 group (MAPK12, MAPK11, MAPK13, MAPK14) by phosphorylation.
* MAP2K6 activates MAPK12 group by phosphorylation.
* OPTN has lost its interaction with MAP1LC3B/MAP1LC3A.
* NEFL inhibits KIF5A group (KIF5A, KIF5B, KIF5C, KLC2, KLC1, KLC3, KLC4).
* The complex of TBK1 + TANK activates SMCR8 by phosphorylation.
* The complex of TBK1 + TANK has lost its interaction with SQSTM1.
* SQSTM1 has lost its interaction with MAP1LC3B/MAP1LC3A.
* RAB1A has lost its interaction with C9orf72.
* C9orf72 has lost its interaction with the complex of ULK1/ULK2 + ATG13 + ATG101.
* The complex of ULK1/ULK2 + ATG13 + ATG101 activates the complex of BECN1/BECN2 + PIK3R4 by phosphorylation.
* AMBRA1 activates BECN1/BECN2 by phosphorylation.
* HTT inhibits BECN1/BECN2.
* ATXN3 has lost its interaction with BECN1/BECN2.
* ALS2 has lost its interaction with RAB5A.
* ALS2 binds RAC1.
* PSEN1 activates GSK3B.
* GSK3B inhibits KIF5A group by phosphorylation.
* NEFM inhibits KIF5A group.
* NEFH inhibits KIF5A group.
* MTOR inhibits ULK1/ULK2.
* ATG101 activates RB1CC1 by phosphorylation.
* The complex of BECN1/BECN2 + PIK3R4 + NRBF2 + PIK3C3 + ATG14 activates 1-Phosphatidyl-1D-myo-inositol 3-phosphate.
* 1-Phosphatidyl-1D-myo-inositol 3-phosphate activates WIPI2/WIPI1 and ZFYVE1.
* ATG2B/ATG2A binds WIPI2/WIPI1.
* Calcium cation activates PPP3CB group and CAPN1/CAPN2.
* CAPN1/CAPN2 activates CDK5R1.
* PPP3CB group activates GSK3B.
* GSK3B activates MAPT by phosphorylation.
* MAPT inhibits TUBA1A group (TUBA1A, TUBA8, TUBA4A, TUBAL3, 102522963 [TUBA], 102515991 [TUBA], 102512533 [TUBA], 102508381 [TUBA], 102505604 [TUBA], 102505031 [TUBA]) and TUBB3 group (TUBB3, TUBB2A, TUBB1, TUBB4A, TUBB4B, TUBB6, TUBB, 102514940 [TUBB]).
* CALM1 group activates CAMK2G group (CAMK2G, CAMK2A, CAMK2D, CAMK2B).
* CAMK2G group activates MAPT by phosphorylation.
* CDK5R1 activates MAPT by phosphorylation.
* PRNP activates GSK3B and CSNK2A2/CSNK2A1/CSNK2B.
* CSNK2A2/CSNK2A1/CSNK2B inhibits KIF5A group by phosphorylation.
* HTT activates MAPK9/MAPK10/MAPK8.
* MAPK9/MAPK10/MAPK8 inhibits KIF5A group by phosphorylation.
* FZD1 group (FZD1, FZD2, FZD3, FZD4, FZD5, FZD8, FZD6, FZD9, FZD10) activates DVL2/DVL1/DVL3.
* DVL2/DVL1/DVL3 inhibits GSK3B.
* GSK3B inhibits CTNNB1 by phosphorylation.
* CDK5 activates MAPT by phosphorylation.
* SOD1/102504600 [SOD1] inhibits DNAH7 group (DNAH7, DNAH5, DNAH6, DNAH9, DNAH12, DNAH8, DNAH10, DNAH17, DNAH14, DNAH2, DNAH3, DNAH1, DNAH11, DNALI1, DNAI1, DNAI2, DNAL1, DNAL4).
* Amyloid beta protein 40/Amyloid beta protein 42 activates AGER.
* Amyloid beta protein 40/Amyloid beta protein 42 indirectly activates DKK1/DKK2/DKK4.
* DKK1/DKK2/DKK4 inhibits WNT1 group (WNT1, WNT2, WNT2B, WNT3A, WNT3, WNT4, WNT5A, WNT5B, WNT6, WNT7A, WNT7B, WNT8A, WNT8B, WNT9A, WNT9B, WNT10B, WNT10A, WNT11, WNT16).
* WNT1 group activates the complex of LRP5/LRP6 + FZD1 group.
* AGER activates HRAS/KRAS/NRAS and NOX1/CYBB/NOX4.
* NOX1/CYBB/NOX4 activates Superoxide.
* Superoxide activates RELA/NFKB1.
* RELA/NFKB1 induces expression of NOS2, PTGS2, TNF, IL6, IL1A/IL1B and CSF1.
* HRAS/KRAS/NRAS activates ARAF/BRAF/RAF1.
* ARAF/BRAF/RAF1 activates MAP2K1/MAP2K2 by phosphorylation.
* MAP2K1/MAP2K2 activates MAPK1/MAPK3 by phosphorylation.
* [Protein]-N(epsilon)-(carboxymethyl)lysine/[Protein]-N(epsilon)-(carboxyethyl)lysine/[Protein]-pyrraline activates AGER.

Genes
* APP (102507265): amyloid-beta precursor protein isoform X1 [K04520]
* MAPT (102508974): microtubule-associated protein tau isoform X12 [K04380]
* SNCA (102505805): alpha-synuclein [K04528]
* TARDBP (102510362): TAR DNA-binding protein 43 [K23600]
* FUS (102513734): RNA-binding protein FUS isoform X1 [K13098]
* SOD1 (102505386): superoxide dismutase [Cu-Zn] [K04565; EC 1.15.1.1]
* 102504600: LOW QUALITY PROTEIN: superoxide dismutase [Cu-Zn]-like [K04565; EC 1.15.1.1]
* ATXN2 (102510277): ataxin-2 isoform X1 [K23625]
* ATXN2L (102511383): ataxin-2-like protein isoform X1 [K23625]
* HTT (102521890): LOW QUALITY PROTEIN: huntingtin [K04533]
* ATXN1L (102516284): ataxin-1-like [K23616]
* ATXN1 (106730479): ataxin-1 [K23616]
* ATXN3 (102520123): ataxin-3 isoform X1 [K11863; EC 3.4.22.-]
* PRNP (102518771): LOW QUALITY PROTEIN: major prion protein [K05634]
* CHRM1 (102523660): muscarinic acetylcholine receptor M1 [K04129]
* CHRM3 (102520584): muscarinic acetylcholine receptor M3 [K04131]
* CHRM5 (102521882): muscarinic acetylcholine receptor M5 [K04133]
* SPTBN2 (102523306): LOW QUALITY PROTEIN: spectrin beta chain, non-erythrocytic 2 [K23932]
* GRM1 (102523079): metabotropic glutamate receptor 1 [K04603]
* GNAQ (102508547): guanine nucleotide-binding protein G(q) subunit alpha isoform X1 [K04634]
* PRKN (102508809): E3 ubiquitin-protein ligase parkin isoform X1 [K04556; EC 2.3.2.31]
* PLCB2 (102509058): 1-phosphatidylinositol 4,5-bisphosphate phosphodiesterase beta-2 isoform X3 [K05858; EC 3.1.4.11]
* PLCB3 (102505338): 1-phosphatidylinositol 4,5-bisphosphate phosphodiesterase beta-3 isoform X1 [K05858; EC 3.1.4.11]
* PLCB1 (102513996): 1-phosphatidylinositol 4,5-bisphosphate phosphodiesterase beta-1 isoform X1 [K05858; EC 3.1.4.11]
* PLCB4 (102513431): 1-phosphatidylinositol 4,5-bisphosphate phosphodiesterase beta-4 isoform X1 [K05858; EC 3.1.4.11]
* PLCG1 (102524452): 1-phosphatidylinositol 4,5-bisphosphate phosphodiesterase gamma-1 isoform X1 [K01116; EC 3.1.4.11]
* PRKCA (102507832): protein kinase C alpha type isoform X1 [K02677; EC 2.7.11.13]
* PRKCB (102511859): protein kinase C beta type isoform X1 [K19662; EC 2.7.11.13]
* PRKCG (102513516): protein kinase C gamma type [K19663; EC 2.7.11.13]
* TRPC3 (102513654): short transient receptor potential channel 3 isoform X1 [K04966]
* SIGMAR1 (102523406): sigma non-opioid intracellular receptor 1 isoform X1 [K20719]
* ITPR1 (102521814): inositol 1,4,5-trisphosphate receptor type 1 isoform X1 [K04958]
* ITPR2 (102517295): inositol 1,4,5-trisphosphate receptor type 2 [K04959]
* ITPR3 (102524078): inositol 1,4,5-trisphosphate receptor type 3 isoform X1 [K04960]
* RYR1 (102516436): LOW QUALITY PROTEIN: ryanodine receptor 1 [K04961]
* RYR2 (102523222): ryanodine receptor 2 [K04962]
* RYR3 (102522121): ryanodine receptor 3 isoform X1 [K04963]
* PDYN (102506405): proenkephalin-B [K15840]
* DLG4 (102504814): disks large homolog 4 isoform X1 [K11828]
* GRIN1 (102506181): glutamate receptor ionotropic, NMDA 1 isoform X1 [K05208]
* GRIN2A (102503788): glutamate receptor ionotropic, NMDA 2A [K05209]
* GRIN2B (102517500): glutamate receptor ionotropic, NMDA 2B [K05210]
* GRIN2C (102516268): glutamate receptor ionotropic, NMDA 2C isoform X1 [K05211]
* GRIN2D (102522985): glutamate receptor ionotropic, NMDA 2D isoform X1 [K05212]
* GRIA1 (102513727): glutamate receptor 1 isoform X1 [K05197]
* GRIA2 (102509459): LOW QUALITY PROTEIN: glutamate receptor 2 [K05198]
* GRIA3 (102508750): glutamate receptor 3 isoform X1 [K05199]
* GRIA4 (102513507): glutamate receptor 4 isoform X2 [K05200]
* CACNA1B (102521766): voltage-dependent N-type calcium channel subunit alpha-1B isoform X1 [K04849]
* CACNA1C (102524149): LOW QUALITY PROTEIN: voltage-dependent L-type calcium channel subunit alpha-1C [K04850]
* CACNA1D (102504854): voltage-dependent L-type calcium channel subunit alpha-1D isoform X1 [K04851]
* CACNA1F (102504151): voltage-dependent L-type calcium channel subunit alpha-1F isoform X1 [K04853]
* CACNA1S (102507309): voltage-dependent L-type calcium channel subunit alpha-1S isoform X1 [K04857]
* STX1A (102513495): syntaxin-1A isoform X1 [K04560]
* CHRNA7 (102524002): neuronal acetylcholine receptor subunit alpha-7 [K04809]
* ATP2A3 (102513364): sarcoplasmic/endoplasmic reticulum calcium ATPase 3 isoform X1 [K05853; EC 7.2.2.10]
* ATP2A1 (102507440): LOW QUALITY PROTEIN: sarcoplasmic/endoplasmic reticulum calcium ATPase 1 [K05853; EC 7.2.2.10]
* ATP2A2 (102506121): LOW QUALITY PROTEIN: sarcoplasmic/endoplasmic reticulum calcium ATPase 2 [K05853; EC 7.2.2.10]
* PSEN1 (102507075): presenilin-1 isoform X1 [K04505; EC 3.4.23.-]
* PSEN2 (102516800): presenilin-2 isoform X3 [K04522; EC 3.4.23.-]
* DERL1 (102522634): derlin-1 isoform X1 [K11519]
* VCP (102508944): transitional endoplasmic reticulum ATPase [K13525]
* 102508136: ubiquitin-60S ribosomal protein L40 isoform X4 [K02927]
* RPS27A (102520555): ubiquitin-40S ribosomal protein S27a [K02977]
* UBB (102516164): polyubiquitin-B [K08770]
* PSMA6 (102516292): proteasome subunit alpha type-6 [K02730; EC 3.4.25.1]
* PSMA2 (102505753): proteasome subunit alpha type-2 [K02726; EC 3.4.25.1]
* PSMA4 (102517648): proteasome subunit alpha type-4 [K02728; EC 3.4.25.1]
* PSMA7 (102504963): proteasome subunit alpha type-7 isoform X1 [K02731; EC 3.4.25.1]
* PSMA8 (102506822): proteasome subunit alpha-type 8 [K02731; EC 3.4.25.1]
* PSMA5 (102523817): proteasome subunit alpha type-5 isoform X1 [K02729; EC 3.4.25.1]
* PSMA1 (102521944): proteasome subunit alpha type-1 [K02725; EC 3.4.25.1]
* 102513698: LOW QUALITY PROTEIN: proteasome subunit alpha type-1-like [K02725; EC 3.4.25.1]
* PSMA3 (102509508): proteasome subunit alpha type-3 [K02727; EC 3.4.25.1]
* PSMB6 (102521312): proteasome subunit beta type-6 isoform X1 [K02738; EC 3.4.25.1]
* PSMB7 (102518943): proteasome subunit beta type-7 isoform X1 [K02739; EC 3.4.25.1]
* PSMB3 (102504556): proteasome subunit beta type-3 [K02735; EC 3.4.25.1]
* PSMB2 (102512214): proteasome subunit beta type-2 [K02734; EC 3.4.25.1]
* PSMB5 (102517423): proteasome subunit beta type-5 [K02737; EC 3.4.25.1]
* PSMB1 (102523305): proteasome subunit beta type-1 [K02732; EC 3.4.25.1]
* PSMB4 (102519021): proteasome subunit beta type-4 [K02736; EC 3.4.25.1]
* PSMC2 (102513574): 26S proteasome regulatory subunit 7 [K03061]
* PSMC1 (102519658): 26S proteasome regulatory subunit 4 [K03062]
* PSMC4 (102504898): 26S proteasome regulatory subunit 6B [K03063]
* PSMC6 (102508776): 26S proteasome regulatory subunit 10B isoform X1 [K03064]
* PSMC3 (102506679): 26S proteasome regulatory subunit 6A isoform X1 [K03065]
* PSMC5 (102517432): 26S proteasome regulatory subunit 8 isoform X1 [K03066]
* PSMD2 (116656643): 26S proteasome non-ATPase regulatory subunit 2 [K03028]
* PSMD1 (102520605): 26S proteasome non-ATPase regulatory subunit 1 isoform X1 [K03032]
* PSMD3 (102516065): 26S proteasome non-ATPase regulatory subunit 3 [K03033]
* PSMD9 (102523988): 26S proteasome non-ATPase regulatory subunit 9 isoform X2 [K06693]
* PSMD12 (102521709): 26S proteasome non-ATPase regulatory subunit 12 [K03035]
* PSMD11 (102513989): 26S proteasome non-ATPase regulatory subunit 11 [K03036]
* PSMD6 (102510119): 26S proteasome non-ATPase regulatory subunit 6 [K03037]
* PSMD7 (102513652): 26S proteasome non-ATPase regulatory subunit 7 [K03038]
* PSMD13 (102509607): 26S proteasome non-ATPase regulatory subunit 13 isoform X2 [K03039]
* PSMD4 (102516967): 26S proteasome non-ATPase regulatory subunit 4 isoform X2 [K03029]
* PSMD14 (102517910): 26S proteasome non-ATPase regulatory subunit 14 [K03030]
* PSMD8 (102515414): 26S proteasome non-ATPase regulatory subunit 8 [K03031]
* 102517207: LOW QUALITY PROTEIN: 26S proteasome non-ATPase regulatory subunit 8-like [K03031]
* ADRM1 (102504204): proteasomal ubiquitin receptor ADRM1 isoform X1 [K06691]
* SEM1 (102517349): 26S proteasome complex subunit SEM1 [K10881]
* UCHL1 (102514352): ubiquitin carboxyl-terminal hydrolase isozyme L1 [K05611; EC 3.4.19.12]
* UBA1 (102505479): ubiquitin-like modifier-activating enzyme 1 isoform X1 [K03178; EC 6.2.1.45]
* UBA7 (102503695): ubiquitin-like modifier-activating enzyme 7 isoform X1 [K10698; EC 6.2.1.45]
* UBE2L3 (116660994): ubiquitin-conjugating enzyme E2 L3 isoform X1 [K04552; EC 2.3.2.23]
* UBE2L6 (102514746): ubiquitin/ISG15-conjugating enzyme E2 L6 isoform X2 [K04553; EC 2.3.2.23]
* UBE2J2 (102521443): ubiquitin-conjugating enzyme E2 J2 isoform X1 [K04554; EC 2.3.2.23]
* UBE2J1 (102514955): ubiquitin-conjugating enzyme E2 J1 [K10578; EC 2.3.2.23]
* UBE2G2 (102511243): ubiquitin-conjugating enzyme E2 G2 isoform X1 [K04555; EC 2.3.2.23]
* UBE2G1 (102516887): ubiquitin-conjugating enzyme E2 G1 [K10575; EC 2.3.2.23]
* GPR37 (102522414): prosaposin receptor GPR37 [K04243]
* SEPTIN5 (102504630): septin-5 isoform X3 [K04557]
* SNCAIP (102511903): synphilin-1 isoform X1 [K04558]
* HSPA5 (102515954): endoplasmic reticulum chaperone BiP [K09490; EC 5.6.1.10]
* VAPB (102511320): vesicle-associated membrane protein-associated protein B/C [K10707]
* ATF6 (102515280): cyclic AMP-dependent transcription factor ATF-6 alpha [K09054]
* DDIT3 (102517621): DNA damage-inducible transcript 3 protein [K04452]
* XBP1 (102510269): LOW QUALITY PROTEIN: X-box-binding protein 1 [K09027]
* ERN1 (102518977): serine/threonine-protein kinase/endoribonuclease IRE1 isoform X1 [K08852; EC 2.7.11.1, 3.1.26.-]
* TRAF2 (102511649): TNF receptor-associated factor 2 isoform X1 [K03173; EC 2.3.2.27]
* MAP3K5 (102522243): mitogen-activated protein kinase kinase kinase 5 isoform X1 [K04426; EC 2.7.11.25]
* MAP2K7 (102506459): dual specificity mitogen-activated protein kinase kinase 7 isoform X1 [K04431; EC 2.7.12.2]
* MAPK9 (102518561): mitogen-activated protein kinase 9 isoform X1 [K04440; EC 2.7.11.24]
* MAPK10 (102509448): mitogen-activated protein kinase 10 isoform X1 [K04440; EC 2.7.11.24]
* MAPK8 (102503577): mitogen-activated protein kinase 8 isoform X1 [K04440; EC 2.7.11.24]
* MAP3K10 (102509143): mitogen-activated protein kinase kinase kinase 10 [K04418; EC 2.7.11.25]
* EIF2AK3 (102523410): eukaryotic translation initiation factor 2-alpha kinase 3 isoform X1 [K08860; EC 2.7.11.1]
* EIF2S1 (102518617): eukaryotic translation initiation factor 2 subunit 1 [K03237]
* ATF4 (102508076): cyclic AMP-dependent transcription factor ATF-4 [K04374]
* SLC6A3 (102510470): sodium-dependent dopamine transporter [K05036]
* PINK1 (102521586): serine/threonine-protein kinase PINK1, mitochondrial isoform X1 [K05688; EC 2.7.11.1]
* ND1 (5326219): NADH dehydrogenase subunit 1 [K03878; EC 7.1.1.2]
* ND2 (5326218): NADH dehydrogenase subunit 2 [K03879; EC 7.1.1.2]
* ND3 (5326226): NADH dehydrogenase subunit 3 [K03880; EC 7.1.1.2]
* ND4 (5326228): NADH dehydrogenase subunit 4 [K03881; EC 7.1.1.2]
* ND4L (5326227): NADH dehydrogenase subunit 4L [K03882; EC 7.1.1.2]
* ND5 (5326229): NADH dehydrogenase subunit 5 [K03883; EC 7.1.1.2]
* ND6 (5326221): NADH dehydrogenase subunit 6 [K03884; EC 7.1.1.2]
* NDUFV1 (102519984): NADH dehydrogenase [ubiquinone] flavoprotein 1, mitochondrial [K03942; EC 7.1.1.2]
* NDUFV2 (102522489): NADH dehydrogenase [ubiquinone] flavoprotein 2, mitochondrial [K03943; EC 7.1.1.2]
* NDUFV3 (102521191): NADH dehydrogenase [ubiquinone] flavoprotein 3, mitochondrial isoform X1 [K03944]
* 102510141: NADH dehydrogenase (ubiquinone) flavoprotein 3 [K03944]
* NDUFA1 (116662114): NADH dehydrogenase [ubiquinone] 1 alpha subcomplex subunit 1 [K03945]
* NDUFA2 (102523341): NADH dehydrogenase [ubiquinone] 1 alpha subcomplex subunit 2 [K03946]
* NDUFA3 (102515191): NADH dehydrogenase [ubiquinone] 1 alpha subcomplex subunit 3 [K03947]
* COXFA4L2 (102515165): NADH dehydrogenase [ubiquinone] 1 alpha subcomplex subunit 4-like 2 [K03948]
* COXFA4 (102516214): cytochrome c oxidase subunit NDUFA4 [K03948]
* NDUFA5 (102523689): NADH dehydrogenase [ubiquinone] 1 alpha subcomplex subunit 5 [K03949]
* NDUFA6 (102510956): NADH dehydrogenase [ubiquinone] 1 alpha subcomplex subunit 6 [K03950]
* NDUFA7 (102512695): NADH dehydrogenase [ubiquinone] 1 alpha subcomplex subunit 7 [K03951]
* NDUFA8 (102505652): NADH dehydrogenase [ubiquinone] 1 alpha subcomplex subunit 8 isoform X1 [K03952]
* NDUFA9 (102510326): NADH dehydrogenase [ubiquinone] 1 alpha subcomplex subunit 9, mitochondrial [K03953]
* NDUFA10 (102509936): NADH dehydrogenase [ubiquinone] 1 alpha subcomplex subunit 10, mitochondrial isoform X1 [K03954]
* NDUFAB1 (102512974): acyl carrier protein, mitochondrial [K03955]
* NDUFA11 (102504715): NADH dehydrogenase [ubiquinone] 1 alpha subcomplex subunit 11 [K03956]
* NDUFA12 (102518907): NADH dehydrogenase [ubiquinone] 1 alpha subcomplex subunit 12 [K11352]
* 102520409: NADH dehydrogenase (ubiquinone) 1 alpha subcomplex subunit 12 [K11352]
* NDUFA13 (102503878): NADH dehydrogenase [ubiquinone] 1 alpha subcomplex subunit 13 [K11353]
* NDUFB1 (102511004): NADH dehydrogenase [ubiquinone] 1 beta subcomplex subunit 1 [K03957]
* 116664480: NADH dehydrogenase (ubiquinone) 1 beta subcomplex subunit 1 [K03957]
* 116666587: NADH dehydrogenase (ubiquinone) 1 beta subcomplex subunit 1 [K03957]
* NDUFB2 (102523839): NADH dehydrogenase [ubiquinone] 1 beta subcomplex subunit 2, mitochondrial [K03958]
* NDUFB3 (102508877): NADH dehydrogenase [ubiquinone] 1 beta subcomplex subunit 3 [K03959]
* NDUFB4 (102506336): NADH dehydrogenase [ubiquinone] 1 beta subcomplex subunit 4 [K03960]
* NDUFB5 (102521082): NADH dehydrogenase [ubiquinone] 1 beta subcomplex subunit 5, mitochondrial [K03961]
* NDUFB6 (102504305): NADH dehydrogenase [ubiquinone] 1 beta subcomplex subunit 6 [K03962]
* NDUFB7 (102519500): NADH dehydrogenase [ubiquinone] 1 beta subcomplex subunit 7 [K03963]
* NDUFB8 (102507693): NADH dehydrogenase [ubiquinone] 1 beta subcomplex subunit 8, mitochondrial [K03964]
* NDUFB9 (102518585): NADH dehydrogenase [ubiquinone] 1 beta subcomplex subunit 9 [K03965]
* NDUFB10 (102522078): NADH dehydrogenase [ubiquinone] 1 beta subcomplex subunit 10 [K03966]

This pathway is Pathways of neurodegeneration - multiple diseases - Camelus ferus (Wild Bactrian camel).
KEGG pathway cfr05022
Class: Human Diseases > Neurodegenerative disease

Neurodegeneration is generally defined as progressive, irreversible loss of neurons, which may affect either the peripheral or central nervous system (CNS). Neurodegenerative diseases (NDs) include highly debilitating illnesses, such as Alzheimer (AD), Parkinson disease (PD), amyotrophic lateral sclerosis, Huntington disease, spinocerebellar ataxias, and prion diseases (PrD). The hallmark event, which is thought to be at the root of these diseases, is the progressive accumulation of misfolded protein aggregates. Major basic processes include abnormal protein dynamics due to deficiency of the ubiquitin-proteosome-autophagy system, oxidative stress and free radical formation, endoplasmic reticulum stress, mitochondrial dysfunction and (secondary) disruptions of axonal transport.
